A KEGG organism pathway
Organism: Rodentibacter pneumotropicus (Prokaryotes > Bacteria > other Gammaproteobacteria > Rodentibacter)
Projected from a reference pathway through KEGG orthologs, so not all of it need apply to this organism.

Reaction sequence 1:
(1) Carbamoyl phosphate + L-Ornithine => L-Citrulline. Carbamoyl phosphate + L-Ornithine <=> Orthophosphate + L-Citrulline (R01398, EC 2.1.3.3). Catalysed by ornithine carbamoyltransferase: argF (NCTC8284_01192).
(2) L-Citrulline + L-Aspartate => N-(L-Arginino)succinate. ATP + L-Citrulline + L-Aspartate <=> AMP + Diphosphate + N-(L-Arginino)succinate (R01954, EC 6.3.4.5). Catalysed by argininosuccinate synthase: argG (NCTC8284_03286).
(3) N-(L-Arginino)succinate => L-Arginine + Fumarate. N-(L-Arginino)succinate <=> Fumarate + L-Arginine (R01086, EC 4.3.2.1). Catalysed by argininosuccinate lyase: argH (NCTC8284_01127).

Further reactions:
* Ammonia => L-Glutamine. ATP + L-Glutamate + Ammonia <=> ADP + Orthophosphate + L-Glutamine (R00253, EC 6.3.1.2). Catalysed by glutamine synthetase: glnA (NCTC8284_01151).
* Ammonia <=> Carbamoyl phosphate. ATP + Ammonia + HCO3- <=> ADP + Carbamoyl phosphate + H2O (R00150, EC 2.7.2.2). Catalysed by carbamate kinase: arcC1 (NCTC8284_01193).
* Urea => Ammonia + HCO3-. Urea + 2 H2O <=> HCO3- + 2 Ammonia (R13420, EC 3.5.1.5). Catalysed by urease subunit alpha: ureC (NCTC8284_02246); urease subunit beta: ureB_1 (NCTC8284_02244); urease subunit gamma: ureA (NCTC8284_02243).
* 2-Oxoglutarate => L-Glutamate. L-Alanine + 2-Oxoglutarate <=> Pyruvate + L-Glutamate (R00258, EC 2.6.1.2). Catalysed by alanine-synthesizing transaminase: NCTC8284_01147.
* 2-Oxoglutarate => L-Glutamate. L-Aspartate + 2-Oxoglutarate <=> Oxaloacetate + L-Glutamate (R00355, EC 2.6.1.1). Catalysed by aspartate aminotransferase: aspC_2 (NCTC8284_02242).

Name of this pathway: Arginine biosynthesis - Rodentibacter pneumotropicus
KEGG pathway rpne00220
Class: Metabolism > Amino acid metabolism

Modules complete in this genome:
* Arginine biosynthesis, ornithine => arginine (M00844)
